MapMan bin: Enzyme classification > EC_3 hydrolases > EC_3.1 hydrolase acting on ester bond
Species: Utricularia gibba
Database: MapMan bin assignment (PLAZA 5.0)
Identifier: 50.3.1
Parent bin: Enzyme classification > EC_3 hydrolases

Genes assigned to this bin (17):
- unitig_748.g7719
- unitig_21.g20308
- unitig_26.g10118
- unitig_8.g2945
- unitig_899.g14538
- unitig_8.g3416
- unitig_76.g29076
- unitig_699.g19517
- unitig_699.g19784
- unitig_26.g8868
- unitig_749.g13171
- unitig_37.g12644
- unitig_0.g2228
- unitig_46.g18395
- unitig_26.g9309
- unitig_21.g20519
- unitig_37.g12923
